Amino sugar and nucleotide sugar metabolism - Klebsiella electrica
KEGG pathway ree00520
Organism: Klebsiella electrica (Prokaryotes > Bacteria > Enterobacteria > Klebsiella)
Genes are placed on KEGG's reference pathway by orthology. The organism may not use every step.
Class: Metabolism > Glycan biosynthesis and metabolism

UDP-MurNAc biosynthesis, Fru-6P => UDP-MurNAc (module M00995, complete in this genome):
1) D-Fructose 6-phosphate => D-Glucosamine 6-phosphate. L-Glutamine + D-Fructose 6-phosphate <=> L-Glutamate + D-Glucosamine 6-phosphate (R00768, EC 2.6.1.16). Catalysed by glutamine---fructose-6-phosphate transaminase (isomerizing): glmS (electrica_05048).
2) D-Glucosamine 6-phosphate <=> alpha-D-Glucosamine 1-phosphate. alpha-D-Glucosamine 1-phosphate <=> D-Glucosamine 6-phosphate (R02060, EC 5.4.2.10). Catalysed by phosphoglucosamine mutase: glmM (electrica_00508).
3) alpha-D-Glucosamine 1-phosphate => N-Acetyl-alpha-D-glucosamine 1-phosphate. Acetyl-CoA + alpha-D-Glucosamine 1-phosphate <=> CoA + N-Acetyl-alpha-D-glucosamine 1-phosphate (R05332, EC 2.3.1.157). Catalysed by bifunctional UDP-N-acetylglucosamine pyrophosphorylase / glucosamine-1-phosphate N-acetyltransferase: glmU (electrica_05047).
4) N-Acetyl-alpha-D-glucosamine 1-phosphate => UDP-N-acetyl-alpha-D-glucosamine. UTP + N-Acetyl-alpha-D-glucosamine 1-phosphate <=> Diphosphate + UDP-N-acetyl-alpha-D-glucosamine (R00416, EC 2.7.7.23). Catalysed by bifunctional UDP-N-acetylglucosamine pyrophosphorylase / glucosamine-1-phosphate N-acetyltransferase: glmU.
5) UDP-N-acetyl-alpha-D-glucosamine => UDP-N-acetyl-3-(1-carboxyvinyl)-D-glucosamine. Phosphoenolpyruvate + UDP-N-acetyl-alpha-D-glucosamine <=> UDP-N-acetyl-3-(1-carboxyvinyl)-D-glucosamine + Orthophosphate (R00660, EC 2.5.1.7). Catalysed by UDP-N-acetylglucosamine 1-carboxyvinyltransferase: murA (electrica_00494).
6) UDP-N-acetyl-3-(1-carboxyvinyl)-D-glucosamine => UDP-N-acetylmuramate. UDP-N-acetylmuramate + NAD+ <=> UDP-N-acetyl-3-(1-carboxyvinyl)-D-glucosamine + NADH + H+ (R03191, EC 1.3.1.98). Catalysed by UDP-N-acetylmuramate dehydrogenase: murB (electrica_04838). Alternatively: UDP-N-acetylmuramate + NADP+ <=> UDP-N-acetyl-3-(1-carboxyvinyl)-D-glucosamine + NADPH + H+ (R03192, EC 1.3.1.98). Catalysed by UDP-N-acetylmuramate dehydrogenase: murB.

UDP-Glc biosynthesis, Glc => UDP-Glc (module M00549, complete in this genome):
1) alpha-D-Glucose => alpha-D-Glucose 6-phosphate. ATP + alpha-D-Glucose <=> ADP + alpha-D-Glucose 6-phosphate (R01786, EC 2.7.1.2). Catalysed by glucokinase: glk (electrica_01383).
2) alpha-D-Glucose 6-phosphate <=> D-Glucose 1-phosphate. D-Glucose 1-phosphate <=> alpha-D-Glucose 6-phosphate (R00959, EC 5.4.2.2). Catalysed by phosphoglucomutase: pgm_1 (electrica_03618), pgm_2 (electrica_05227).
3) D-Glucose 1-phosphate <=> UDP-glucose. UTP + D-Glucose 1-phosphate <=> Diphosphate + UDP-glucose (R00289, EC 2.7.7.9). Catalysed by UTP--glucose-1-phosphate uridylyltransferase: galF (electrica_01661), galU (electrica_02064).

UDP-Gal biosynthesis, Gal => UDP-Gal (module M00554, complete in this genome):
1) alpha-D-Galactose => alpha-D-Galactose 1-phosphate. ATP + alpha-D-Galactose <=> ADP + alpha-D-Galactose 1-phosphate (R01092, EC 2.7.1.6). Catalysed by galactokinase: galK (electrica_03570).
2) alpha-D-Galactose 1-phosphate <=> UDP-alpha-D-galactose. UDP-glucose + alpha-D-Galactose 1-phosphate <=> D-Glucose 1-phosphate + UDP-alpha-D-galactose (R00955, EC 2.7.7.12). Catalysed by UDPglucose--hexose-1-phosphate uridylyltransferase: galT (electrica_03569).

UDP-GlcA/GalA biosynthesis, UDP-Glc => UDP-GlcA => UDP-GalA (module M00999, complete in this genome):
1) UDP-glucose => UDP-glucuronate. UDP-glucose + H2O + 2 NAD+ <=> UDP-glucuronate + 2 NADH + 2 H+ (R00286, EC 1.1.1.22). Catalysed by UDPglucose 6-dehydrogenase: ugd (electrica_01690).
2) UDP-glucuronate <=> UDP-D-galacturonate (R01385, EC 5.1.3.6). Catalysed by UDP-glucuronate 4-epimerase: electrica_01691.

UDP-Galf biosynthesis, UDP-Glc => UDP-Galf (module M01004, complete in this genome):
1) UDP-glucose <=> UDP-alpha-D-galactose (R00291, EC 5.1.3.2). Catalysed by UDP-glucose 4-epimerase: galE (electrica_03568).
2) UDP-alpha-D-galactose <=> UDP-alpha-D-galactofuranose (R00505, EC 5.4.99.9). Catalysed by UDP-galactopyranose mutase: rfbD_2 (electrica_01695).

Further reactions:
- 1,6-Anhydro-N-acetyl-beta-muramate => N-Acetylmuramic acid 6-phosphate. ATP + 1,6-Anhydro-N-acetyl-beta-muramate + H2O <=> ADP + N-Acetylmuramic acid 6-phosphate (R12755, EC 2.7.1.170). Catalysed by anhydro-N-acetylmuramic acid kinase: anmK (electrica_02276).
- N-Acetyl-D-glucosamine => N-Acetyl-D-glucosamine 6-phosphate. ATP + N-Acetyl-D-glucosamine <=> ADP + N-Acetyl-D-glucosamine 6-phosphate (R01201, EC 2.7.1.59). Catalysed by N-acetylglucosamine kinase: nagK (electrica_03136).
- D-Fructose 6-phosphate <=> D-Mannose 6-phosphate. D-Mannose 6-phosphate <=> D-Fructose 6-phosphate (R00772, EC 5.3.1.8). Catalysed by mannose-6-phosphate isomerase: manA (electrica_02306).
- D-Glucosamine 6-phosphate => D-Fructose 6-phosphate. D-Glucosamine 6-phosphate + H2O <=> D-Fructose 6-phosphate + Ammonia (R00765, EC 3.5.99.6). Catalysed by glucosamine-6-phosphate deaminase: nagB (electrica_03632).
- UDP-N-acetyl-alpha-D-glucosamine <=> UDP-N-acetyl-D-mannosamine (R00420, EC 5.1.3.14). Catalysed by UDP-N-acetylglucosamine 2-epimerase (non-hydrolysing): wecB (electrica_04901).
- N-Acetyl-D-glucosamine 6-phosphate => D-Glucosamine 6-phosphate. N-Acetyl-D-glucosamine 6-phosphate + H2O <=> D-Glucosamine 6-phosphate + Acetate (R02059, EC 3.5.1.25). Catalysed by N-acetylglucosamine-6-phosphate deacetylase: nagA_2 (electrica_03633).
- N-Acetyl-D-glucosamine => N-Acetyl-D-glucosamine 6-phosphate. Protein N(pi)-phospho-L-histidine + N-Acetyl-D-glucosamine <=> Protein histidine + N-Acetyl-D-glucosamine 6-phosphate (R05199, EC 2.7.1.193). Catalysed by sugar PTS system EIIA component: crr (electrica_01356); N-acetylglucosamine PTS system EIICBA or EIICB component: ptsG_2 (electrica_03631).
- Chitobiose => N-Acetyl-D-glucosamine. Chitobiose + H2O <=> 2 N-Acetyl-D-glucosamine (R00022, EC 3.2.1.52). Catalysed by beta-N-acetylhexosaminidase: nagZ (electrica_03148).
- N-Acetylmuramic acid 6-phosphate <=> N-Acetyl-D-glucosamine 6-phosphate. (R)-Lactate + N-Acetyl-D-glucosamine 6-phosphate <=> N-Acetylmuramic acid 6-phosphate + H2O (R08555, EC 4.2.1.126). Catalysed by N-acetylmuramic acid 6-phosphate etherase: murQ_1 (electrica_00052), murQ_2 (electrica_02344).
- N-Acetylmuramate => N-Acetylmuramic acid 6-phosphate. N-Acetylmuramate + Protein N(pi)-phospho-L-histidine <=> N-Acetylmuramic acid 6-phosphate + Protein histidine (R08559, EC 2.7.1.192). Catalysed by sugar PTS system EIIA component: crr; N-acetylmuramic acid PTS system EIICB component: murP (electrica_00051).
- alpha-D-Glucose 6-phosphate <=> beta-D-Fructose 6-phosphate (R02740, EC 5.3.1.9). Catalysed by glucose-6-phosphate isomerase: pgi (electrica_04772).
- alpha-D-Glucose 6-phosphate <=> D-Fructose 6-phosphate (R13199, EC 5.3.1.9). Catalysed by glucose-6-phosphate isomerase: pgi.
- D-Glucose 1-phosphate <=> ADP-glucose. ATP + D-Glucose 1-phosphate <=> Diphosphate + ADP-glucose (R00948, EC 2.7.7.27). Catalysed by glucose-1-phosphate adenylyltransferase: glgC_1 (electrica_00303).
- D-Glucose 1-phosphate => dTDP-glucose. dTTP + D-Glucose 1-phosphate <=> Diphosphate + dTDP-glucose (R02328, EC 2.7.7.24). Catalysed by glucose-1-phosphate thymidylyltransferase: rmlA2 (electrica_01672).
- 1,4-beta-D-Xylan => D-Xylose. D-Xylose + 1,4-beta-D-Xylan <=> 1,4-beta-D-Xylan + H2O (R01433, EC 3.2.1.37). Catalysed by xylan 1,4-beta-xylosidase: xynB_1 (electrica_01571), xynB_2 (electrica_04471), xynB_3 (electrica_04527).
- UDP-L-arabinose <=> UDP-L-arabinofuranose (R09009, EC 5.4.99.9). Catalysed by UDP-galactopyranose mutase: rfbD_2.
- D-Mannose => D-Mannose 6-phosphate. Protein N(pi)-phospho-L-histidine + D-Mannose <=> Protein histidine + D-Mannose 6-phosphate (R02630, EC 2.7.1.191). Catalysed by mannose PTS system EIIAB component: manX_3 (electrica_01911); mannose PTS system EIIC component: manY_1 (electrica_01910); mannose PTS system EIID component: manZ_2 (electrica_01909).
- D-Fructose => D-Fructose 6-phosphate. ATP + D-Fructose <=> ADP + D-Fructose 6-phosphate (R00760, EC 2.7.1.4). Catalysed by fructokinase: mak_1 (electrica_00074), kdgK_3 (electrica_03775), mak_2 (electrica_03994).
- D-Glucose => alpha-D-Glucose 6-phosphate. Protein N(pi)-phospho-L-histidine + D-Glucose <=> Protein histidine + alpha-D-Glucose 6-phosphate (R02738, EC 2.7.1.199). Catalysed by sugar PTS system EIIA component: crr; glucose PTS system EIICB or EIICBA component: ptsG_1 (electrica_03153); maltose/glucose PTS system EIICB component: malX (electrica_02303).
- N-Acetyl-D-galactosamine => N-Acetyl-D-galactosamine 6-phosphate. N-Acetyl-D-galactosamine + Protein N(pi)-phospho-L-histidine <=> N-Acetyl-D-galactosamine 6-phosphate + Protein histidine (R08366, EC 2.7.1.-). Catalysed by N-acetylgalactosamine PTS system EIIA component: manX_1 (electrica_00544); N-acetylgalactosamine PTS system EIIB component: manX_2 (electrica_00547); N-acetylgalactosamine PTS system EIIC component: agaC_1 (electrica_00546); N-acetylgalactosamine PTS system EIID component: manZ_1 (electrica_00545).
- N-Acetyl-D-galactosamine 6-phosphate => D-Galactosamine 6-phosphate. N-Acetyl-D-galactosamine 6-phosphate + H2O <=> D-Galactosamine 6-phosphate + Acetate (R05168, EC 3.5.1.-). Catalysed by N-acetylgalactosamine-6-phosphate deacetylase: nagA_1 (electrica_00543).
- D-Galactosamine => D-Galactosamine 6-phosphate. D-Galactosamine + Protein N(pi)-phospho-L-histidine <=> D-Galactosamine 6-phosphate + Protein histidine (R08367, EC 2.7.1.-). Catalysed by N-acetylgalactosamine PTS system EIIA component: manX_1.

Modules complete in this genome:
- UDP-Glc biosynthesis, Glc => UDP-Glc (M00549)
- UDP-Gal biosynthesis, Gal => UDP-Gal (M00554)
- UDP-GlcNAc biosynthesis, prokaryotes, Fru-6P => UDP-GlcNAc (M00909)
- UDP-MurNAc biosynthesis, Fru-6P => UDP-MurNAc (M00995)
- UDP-GlcA/GalA biosynthesis, UDP-Glc => UDP-GlcA => UDP-GalA (M00999)
- UDP-Galf biosynthesis, UDP-Glc => UDP-Galf (M01004)
